Organism: Rattus norvegicus (translated from human by orthology)

Regulation collected from pathway and interaction resources:
- Bag1 activates [this gene product] [HINT, HPRD, Lit-BM-17, SIGNOR, SPIKE; PMID 11676916, 20675402, 26330542, 15538384, 16207813, 25036637, 16189514]
- Bag2 activates [this gene product] [HINT, IntAct, Lit-BM-17, SPIKE; PMID 16169850, 33961781, 25036637, 16207813]
- Erbb2 acts on [this gene product] [HINT, HPRD, PhosphoPoint; PMID 12239347, 12574167, 17239458, 17875712]
- A0A0G2K8Y1 acts on [this gene product] [PhosphoPoint, SPIKE; PMID 14743216]
- A0A8I5ZXN2 acts on [this gene product] [HPRD, PhosphoPoint; PMID 15761153]
- A6HJQ8 acts on [this gene product] [PhosphoPoint, SPIKE; PMID 14743216]
- A6J4J4 acts on [this gene product] [SPIKE; PMID 17525332]
- Fbxo2 activates [this gene product] [SIGNOR; PMID 16682404]
- Prkaca activates [this gene product] [HINT, PhosphoNetworks, Wang; PMID 31189917]
- Tgfbr1 acts on [this gene product] [HPRD, PhosphoPoint; PMID 15761153]
- Signalling regulators without a cited paper, each activates [this gene product]: A6IH00, A6K295, Camk2a, Map4k5, Mapk8, Ptk2b, Rps6ka1 [PhosphoNetworks, Wang]; Map4k2, Prkcz [Wang]
- Binding partners, no direction known: A6IYD8 [HPRD, Lit-BM-17, SPIKE; PMID 10330192, 16189514]; Bag3 [HINT, IntAct, Lit-BM-17; PMID 26496610, 25036637]; Dnaaf4 [BioGRID, HPRD; PMID 19423554, 15189447]; Egfr [HINT, IntAct, Lit-BM-17; PMID 20029029, 24658140, 25402006, 33775711, 31980649, 24722501]; Foxp3 [BioGRID, IntAct; PMID 33209884, 23973223]; Hsf1 [HINT, HPRD; PMID 16293251, 23344957]; Hsp90aa1 [BioGRID, HINT, HPRD, IntAct, Lit-BM-17, SPIKE; PMID 17324930, 23256568, 11146632, 11557750, 15001357, 15189447, 16275660, 16293251, 16307917, 18818696, 19913553, 20146531, 20618441, 20704274, 21360678, 21454478, 23344957, 26330542, 30911017, 35148989, 36279628, 12574167, 15538384, 16207813, 17317785, 18784277, 19196961, 19875381, 20661446, 21325980, 22824801, 23904609, 15215316, 16189514]; Hsp90ab1 [HINT, IntAct, Lit-BM-17; PMID 16293251, 20618441, 32401531, 36279628, 25036637]; Hspa1a [HINT, HPRD, IntAct, Lit-BM-17, SPIKE, Wang; PMID 10330192, 12150907, 16275660, 20618441, 26010904, 32401531, 33961781, 15189447, 25036637, 16713569]; Hspa4 [BioGRID, HINT, HPRD, Lit-BM-17; PMID 23412384, 10330192, 16169850, 16275660, 16554822, 17545168, 19648119, 19913553, 20146531, 20704274, 21358815, 21454478, 21518764, 23344957, 26010904, 27708256, 29317501, 30911017, 31320752, 35061295, 16293251, 12574167, 14532117, 15538384, 17317785, 18436529, 18784277, 19196961, 19892702, 19940151, 20349136, 20661446, 21325980, 21549100, 21775628, 22824801, 23271055, 23410750, 23764847]; Khdrbs1 [HPRD, SPIKE; PMID 16169070]; Mapt [BioGRID, HINT, HPRD, SPIKE; PMID 17304350, 23237806, 15447663, 16275660, 18292230, 20466727, 23696636, 31320752, 32022419, 32401531, 35107860, 35148989, 37086756, 37645969]; Mlf2 [HINT, IntAct; PMID 33961781, 25036637]; Olfm3 [HuRI, IntAct; PMID 25416956, 31515488]; Raf1 [HINT, Lit-BM-17; PMID 15215316, 15936278, 19011619, 22350907, 37045861, 25036637]; Sirt6 [HINT, Lit-BM-17; PMID 24043303, 25036637]; Snca [HINT, Wang; PMID 21358815, 32430178]; [this gene product] [BioGRID, HINT; PMID 28496195, 11743028, 12574167, 16714300, 17426036, 18485199, 18988734, 20146531, 21358815, 21518764, 22842904, 23560854, 23695783, 23990462, 25258038, 25684577, 26010904, 26330542, 28134249, 28396517, 28757353, 28852129, 29091030, 29317501, 31320752, 31596601, 32723828, 34057440, 35398354, 35853179, 36027913, 36481767, 37645969, 37914719]; Tp53 [BioGRID, HINT; PMID 22254155, 29953728, 15001357, 15911628, 17666403, 20618441, 23134341, 25543083, 26330542, 30911017, 34591612]; Traf2 [BioGRID, SPIKE; PMID 21793045, 14743216]; Ube2d1 [BioGRID, HINT, HPRD, SPIKE; PMID 34565360, 11557750, 12574167, 15198682, 15215316, 15466472, 16307917, 16554822, 16740632, 16809764, 16831871, 17426036, 17545168, 17873020, 18042044, 18485199, 18988734, 19056735, 19103148, 19240029, 19648119, 20146531, 20675402, 20729196, 21157430, 21209460, 21358815, 21454478, 21518764, 21898230, 21911421, 22101235, 22842904, 23109339, 23344957, 25451919, 26010904, 26330542, 27903893, 28362432, 28757353, 29091030, 29898993, 32591478, 34057440, 35061295, 36027913, 16169850, 16189514]; Ube2d3 [BioGRID, HINT; PMID 22551455, 11743028, 19153604, 19713937, 19913553, 20618441, 20675402, 20704274, 20943656, 21518764, 21625540, 23625928, 23695783, 23696636, 23865999, 24043303, 25258038, 26280536, 27390342, 28059128, 28396517, 28757353, 32401531, 32483383, 33775711, 34057440, 35148989, 35398354, 36027913, 36755387]; Ube2l3 [BioGRID, HINT; PMID 36400309, 16714300, 30097011]; Ube2n [HINT, InnateDB, IntAct; PMID 16307917, 17426036, 20146531, 21518764, 23695783, 25225294, 25260751, 26010904, 28757353, 32022419, 35107860, 36027913, 24145445]; Ube2q1 [HPRD, Lit-BM-17, SPIKE; PMID 16275660]

Target: Stub1
Identifier: A6HD62
Protein name: E3 ubiquitin-protein ligase CHIP